misc > misc2;lipid metabolism > FA synthesis and FA elongation > acetyl CoA carboxylation
Chlamydomonas reinhardtii, MapMan bin assignment (MapMan 3, JGI v5.5)

Parent bin: misc > misc2;lipid metabolism > FA synthesis and FA elongation
Child terms with annotated genes: misc > misc2;lipid metabolism > FA synthesis and FA elongation > acetyl CoA carboxylation > homomeric enzyme (1)

misc > misc2;lipid metabolism > FA synthesis and FA elongation > acetyl CoA carboxylation > homomeric enzyme (1):
CHLRE_08g373050v5
